Aminoacyl-tRNA synthetases in Paraurantiacibacter namhicola JCM 16345

Genome GCF_001687545.1 (Alphaproteobacteria); 22 of 26 orthologous groups present.

- AlaS, Alanyl-tRNA synthetase (COG0013; EC 6.1.1.7): A6F65_RS06840 (WP_067787121.1, 885 aa)
- ArgS, Arginyl-tRNA synthetase (COG0018; EC 6.1.1.19): A6F65_RS11335 (WP_067788844.1, 582 aa)
- AspS, Aspartyl-tRNA synthetase (COG0173; EC 6.1.1.12): A6F65_RS09545 (WP_067788167.1, 607 aa)
- CysS, Cysteinyl-tRNA synthetase (COG0215; EC 6.1.1.16): A6F65_RS10065 (WP_067788347.1, 480 aa)
- GatA, Asp-tRNAAsn/Glu-tRNAGln amidotransferase A subunit or related amidase (COG0154; EC 6.3.5.7): A6F65_RS00175 (WP_067784412.1, 393 aa), A6F65_RS11485 (WP_067788950.1, 495 aa), A6F65_RS11705 (WP_083989682.1, 544 aa)
- GatB, Asp-tRNAAsn/Glu-tRNAGln amidotransferase B subunit (COG0064): A6F65_RS11470 (WP_067788942.1, 501 aa)
- GatC, Asp-tRNAAsn/Glu-tRNAGln amidotransferase C subunit (COG0721): A6F65_RS11490 (WP_067788953.1, 100 aa)
- GlyS, Glycyl-tRNA synthetase beta subunit (COG0751; EC 6.1.1.14): A6F65_RS08500 (WP_067787779.1, 741 aa)
- GlyQ, Glycyl-tRNA synthetase alpha subunit (COG0752; EC 6.1.1.14): A6F65_RS08505 (WP_067790350.1, 299 aa)
- HisS, Histidyl-tRNA synthetase (COG0124; EC 6.1.1.21): A6F65_RS01090 (WP_067784872.1, 411 aa)
- IleS, Isoleucyl-tRNA synthetase (COG0060; EC 6.1.1.5): A6F65_RS01710 (WP_067785214.1, 967 aa)
- LeuS, Leucyl-tRNA synthetase (COG0495; EC 6.1.1.4): A6F65_RS02735 (WP_067785699.1, 847 aa)
- LysS, Lysyl-tRNA synthetase (class I) (COG1384; EC 6.1.1.6): A6F65_RS09990 (WP_067788322.1, 557 aa)
- MetG, Methionyl-tRNA synthetase (COG0143; EC 6.1.1.10): A6F65_RS08215 (WP_067787658.1, 516 aa)
- PheS, Phenylalanyl-tRNA synthetase alpha subunit (COG0016; EC 6.1.1.20): A6F65_RS01460 (WP_067785071.1, 367 aa)
- PheT, Phenylalanyl-tRNA synthetase beta subunit (COG0072; EC 6.1.1.20): A6F65_RS01455 (WP_067785068.1, 795 aa)
- ProS, Prolyl-tRNA synthetase (COG0442; EC 6.1.1.15): A6F65_RS08290 (WP_067787684.1, 513 aa)
- SerS, Seryl-tRNA synthetase (COG0172; EC 6.1.1.11): A6F65_RS11990 (WP_067789239.1, 426 aa)
- TrpS, Tryptophanyl-tRNA synthetase (COG0180; EC 6.1.1.2): A6F65_RS12565 (WP_067789534.1, 341 aa)
- TyrS, Tyrosyl-tRNA synthetase (COG0162; EC 6.1.1.1): A6F65_RS08460 (WP_067790340.1, 410 aa)
- ThrS, Threonyl-tRNA synthetase (COG0441; EC 6.1.1.3): A6F65_RS02825 (WP_067785754.1, 677 aa)
- ValS, Valyl-tRNA synthetase (COG0525; EC 6.1.1.9): A6F65_RS11555 (WP_067790606.1, 903 aa)
Not found in this genome: AsnS (COG0017), GRS1 (COG0423), LysU (COG1190), SepRS (COG2024)
